LPS core biosynthesis in Pontibacter oryzae

Class: Bacterial outer membrane biogenesis. Proteins placed by automatic annotation (unreviewed entries).

Member: lipid IVA 3-deoxy-D-manno-octulosonic acid transferase (EC 2.4.99.12). Genes: D1627_14605 (A0A399RZ37)
  lipid IVA (E. coli) + CMP-3-deoxy-beta-D-manno-octulosonate = alpha-Kdo-(2->6)-lipid IVA (E. coli) + CMP + H(+) [RHEA:28066]
